KBase model GCF_000215995.1: Histidine metabolism
Organism: Pyrococcus yayanosii CH1
4 reactions.
The model file names no subsystems; reactions are grouped by the subsystem or pathway that their identifiers have in BiGG, VMH, KEGG or MetaCyc, so a group may be only a fragment of its pathway.

- CO2 + NH3 + L-Glutamate => H2O + 2 H+ + N-Carbamyl-L-glutamate in the cytosol. N-carbamyl-L-glutamate amidohydrolase (EC 3.5.1.87), no gene assigned.
- H+ + N-Carbamyl-L-glutamate => H2O + Hydantoin-propionate in the cytosol. rxn03329, no gene assigned.
- H+ + 4-Imidazolone-5-propanoate => H2O + Urocanate in the cytosol. 4,5-Dihydro-4-oxo-5-imidazolepropanoate hydro-lyase (EC 4.2.1.49), no gene assigned.
- NH3 + Urocanate => L-Histidine in the cytosol. L-histidine ammonia-lyase (urocanate-forming) (EC 4.3.1.3), no gene assigned.